Organism: Certhia brachydactyla. Proteins placed by automatic annotation (unreviewed entries).

Member: glutathione gamma-glutamate hydrolase (EC 3.4.19.13); gamma-glutamyltransferase (EC 2.3.2.2). Genes: Ggt1 (CERBRA_R08140, A0A7L1WAY9), Ggt5 (CERBRA_R01751, A0A7L1WB07)
  glutathione + H2O = L-cysteinylglycine + L-glutamate [RHEA:28807]
  an N-terminal (5-L-glutamyl)-[peptide] + an alpha-amino acid = 5-L-glutamyl amino acid + an N-terminal L-alpha-aminoacyl-[peptide] [RHEA:23904]
  an S-substituted glutathione + H2O = an S-substituted L-cysteinylglycine + L-glutamate [RHEA:59468]

Pathway: glutathione metabolism (sulfur metabolism) in Certhia brachydactyla.
